Pathway: Sphingolipid metabolism - Rhizobium etli bv. mimosae Mim1
KEGG pathway rel00600
Organism: Rhizobium etli bv. mimosae Mim1 (Prokaryotes > Bacteria > Alphaproteobacteria > Rhizobium)
Derived from the reference map by orthology, which does not show that the pathway is active here.
Class: Metabolism > Lipid metabolism

Reactions
Digalactosylceramide => Galactosylceramide. Digalactosylceramide + H2O <=> Galactosylceramide + D-Galactose (R04019, EC 3.2.1.22). Catalysed by alpha-galactosidase: melA-1 (REMIM1_PD00090), melA-2 (REMIM1_PD00095).
Lactosylceramide => Glucosylceramide. Lactosylceramide + H2O <=> Glucosylceramide + D-Galactose (R03355, EC 3.2.1.23). Catalysed by beta-galactosidase: lacZ (REMIM1_CH03783).
Gangliotriaosylceramide-II3 sulfate => Lactosylceramide sulfate. Gangliotriaosylceramide-II3 sulfate + H2O <=> Lactosylceramide sulfate + N-Acetyl-D-galactosamine (R12963, EC 3.2.1.52). Catalysed by hexosaminidase: REMIM1_CH03764, REMIM1_PD00411.
Globoside => alpha-D-Galactosyl-(1->4)-beta-D-galactosyl-(1->4)-beta-D-glucosyl-(1<->1)-ceramide. alpha-D-Galactosyl-(1->4)-beta-D-galactosyl-(1->4)-beta-D-glucosyl-(1<->1)-ceramide + N-Acetyl-D-galactosamine <=> Globoside + H2O (R04184, EC 3.2.1.52). Catalysed by hexosaminidase: REMIM1_CH03764, REMIM1_PD00411.
alpha-D-Galactosyl-(1->4)-beta-D-galactosyl-(1->4)-beta-D-glucosyl-(1<->1)-ceramide => Lactosylceramide. alpha-D-Galactosyl-(1->4)-beta-D-galactosyl-(1->4)-beta-D-glucosyl-(1<->1)-ceramide + H2O <=> D-Galactose + Lactosylceramide (R03618, EC 3.2.1.22). Catalysed by alpha-galactosidase: melA-1, melA-2.
N-Acetyl-D-galactosaminyl-(N-acetylneuraminyl)-D-galactosyl-D-glucosylceramide => GM3. N-Acetyl-D-galactosaminyl-(N-acetylneuraminyl)-D-galactosyl-D-glucosylceramide + H2O <=> GM3 + N-Acetyl-D-galactosamine (R04586, EC 3.2.1.52). Catalysed by hexosaminidase: REMIM1_CH03764, REMIM1_PD00411.
GA2 => Lactosylceramide. GA2 + H2O <=> Lactosylceramide + N-Acetyl-D-galactosamine (R03492, EC 3.2.1.52). Catalysed by hexosaminidase: REMIM1_CH03764, REMIM1_PD00411.
